Organism: Ramphastos sulfuratus. Proteins placed by automatic annotation (unreviewed entries).

Member: molybdopterin molybdotransferase (EC 2.10.1.1); molybdopterin adenylyltransferase (EC 2.7.7.75). Genes: Gphn (RAMSUL_R06645, A0A852CBF2)
  adenylyl-molybdopterin + molybdate = Mo-molybdopterin + AMP + H(+) [RHEA:35047]
  molybdopterin + ATP + H(+) = adenylyl-molybdopterin + diphosphate [RHEA:31331]
Other members. Genes: Mocs1_0 (RAMSUL_R03808, A0A852BTK5)

Pathway: molybdopterin biosynthesis (cofactor biosynthesis) in Ramphastos sulfuratus.
